A KEGG organism pathway
Organism: Quercus suber (cork oak) (Eukaryotes > Plants > Eudicots > Beech family)
Projected from a reference pathway through KEGG orthologs, so not all of it need apply to this organism.

## Reactions
- L-Tyrosine => L-Tyrosyl-tRNA(Tyr). ATP + L-Tyrosine + tRNA(Tyr) <=> AMP + Diphosphate + L-Tyrosyl-tRNA(Tyr) (R02918, EC 6.1.1.1). Catalysed by tyrosyl-tRNA synthetase: 112027419, 112035267, 112005080.
- L-Alanine => L-Alanyl-tRNA. ATP + L-Alanine + tRNA(Ala) <=> AMP + Diphosphate + L-Alanyl-tRNA (R03038, EC 6.1.1.7). Catalysed by alanyl-tRNA synthetase: 112036345, 112036357, 112005722.
- L-Arginine => L-Arginyl-tRNA(Arg). ATP + L-Arginine + tRNA(Arg) <=> AMP + Diphosphate + L-Arginyl-tRNA(Arg) (R03646, EC 6.1.1.19). Catalysed by arginyl-tRNA synthetase: 111995043, 112039249.
- L-Asparagine => L-Asparaginyl-tRNA(Asn). ATP + L-Asparagine + tRNA(Asn) <=> AMP + Diphosphate + L-Asparaginyl-tRNA(Asn) (R03648, EC 6.1.1.22). Catalysed by asparaginyl-tRNA synthetase: 111982975, 111987040, 111994159, 112028027.
- L-Asparaginyl-tRNA(Asn) => L-Aspartyl-tRNA(Asn). L-Asparaginyl-tRNA(Asn) + L-Glutamate + Orthophosphate + ADP <=> L-Aspartyl-tRNA(Asn) + L-Glutamine + ATP + H2O (R04212, EC 6.3.5.6). Catalysed by aspartyl-tRNA(Asn)/glutamyl-tRNA(Gln) amidotransferase subunit A: 112030928; aspartyl-tRNA(Asn)/glutamyl-tRNA(Gln) amidotransferase subunit B: 111996535; aspartyl-tRNA(Asn)/glutamyl-tRNA(Gln) amidotransferase subunit C: 112003433.
- L-Cysteine => L-Cysteinyl-tRNA(Cys). ATP + L-Cysteine + tRNA(Cys) <=> AMP + Diphosphate + L-Cysteinyl-tRNA(Cys) (R03650, EC 6.1.1.16). Catalysed by cysteinyl-tRNA synthetase: 111985264, 112035488.
- L-Glutamine => Glutaminyl-tRNA. ATP + L-Glutamine + tRNA(Gln) <=> AMP + Diphosphate + Glutaminyl-tRNA (R03652, EC 6.1.1.18). Catalysed by glutaminyl-tRNA synthetase: 112040953.
- Glutaminyl-tRNA => L-Glutamyl-tRNA(Gln). Glutaminyl-tRNA + L-Glutamate + Orthophosphate + ADP <=> L-Glutamyl-tRNA(Gln) + L-Glutamine + ATP + H2O (R03905, EC 6.3.5.7). Catalysed by aspartyl-tRNA(Asn)/glutamyl-tRNA(Gln) amidotransferase subunit A: 112030928; aspartyl-tRNA(Asn)/glutamyl-tRNA(Gln) amidotransferase subunit B: 111996535; aspartyl-tRNA(Asn)/glutamyl-tRNA(Gln) amidotransferase subunit C: 112003433.
- Glycine => Glycyl-tRNA(Gly). ATP + Glycine + tRNA(Gly) <=> AMP + Diphosphate + Glycyl-tRNA(Gly) (R03654, EC 6.1.1.14). Catalysed by glycyl-tRNA synthetase: 112009259; glycyl-tRNA synthetase: 112019733.
- L-Histidine => L-Histidyl-tRNA(His). ATP + L-Histidine + tRNA(His) <=> AMP + Diphosphate + L-Histidyl-tRNA(His) (R03655, EC 6.1.1.21). Catalysed by histidyl-tRNA synthetase: 111998316, 112008564, 112022328, 112028312, 112029384, 112025715.
- L-Isoleucine => L-Isoleucyl-tRNA(Ile). ATP + L-Isoleucine + tRNA(Ile) <=> AMP + Diphosphate + L-Isoleucyl-tRNA(Ile) (R03656, EC 6.1.1.5). Catalysed by isoleucyl-tRNA synthetase: 112038693, 111988501.
- L-Leucine => L-Leucyl-tRNA. ATP + L-Leucine + tRNA(Leu) <=> AMP + Diphosphate + L-Leucyl-tRNA (R03657, EC 6.1.1.4). Catalysed by leucyl-tRNA synthetase: 112003990, 111997908.
- L-Lysine => L-Lysyl-tRNA. ATP + L-Lysine + tRNA(Lys) <=> AMP + Diphosphate + L-Lysyl-tRNA (R03658, EC 6.1.1.6). Catalysed by lysyl-tRNA synthetase, class II: 111984296, 112027251, 112026638, 112026664, 112027999.
- L-Methionine => L-Methionyl-tRNA. ATP + L-Methionine + tRNA(Met) <=> AMP + Diphosphate + L-Methionyl-tRNA (R03659, EC 6.1.1.10). Catalysed by methionyl-tRNA synthetase: 112030733, 111996466, 112032474.
- L-Methionyl-tRNA + 10-Formyltetrahydrofolate <=> Tetrahydrofolate + N-Formylmethionyl-tRNA (R03940, EC 2.1.2.9). Catalysed by methionyl-tRNA formyltransferase: 111993039.
- L-Phenylalanine => L-Phenylalanyl-tRNA(Phe). ATP + L-Phenylalanine + tRNA(Phe) <=> AMP + Diphosphate + L-Phenylalanyl-tRNA(Phe) (R03660, EC 6.1.1.20). Catalysed by phenylalanyl-tRNA synthetase alpha chain: 112009245, 112000424, 112017479; phenylalanyl-tRNA synthetase beta chain: 111993325, 111997943.
- L-Proline => L-Prolyl-tRNA(Pro). ATP + L-Proline + tRNA(Pro) <=> AMP + Diphosphate + L-Prolyl-tRNA(Pro) (R03661, EC 6.1.1.15). Catalysed by prolyl-tRNA synthetase: 112011894, 112012393, 112015471, 112024709.
- L-Serine => L-Seryl-tRNA(Ser). ATP + L-Serine + tRNA(Ser) <=> AMP + Diphosphate + L-Seryl-tRNA(Ser) (R03662, EC 6.1.1.11). Catalysed by seryl-tRNA synthetase: 112016535, 112006676, 112006678, 112033737, 112023490.
- L-Threonine => L-Threonyl-tRNA(Thr). ATP + L-Threonine + tRNA(Thr) <=> AMP + Diphosphate + L-Threonyl-tRNA(Thr) (R03663, EC 6.1.1.3). Catalysed by threonyl-tRNA synthetase: 112015371, 112018543, 111996630.
- L-Tryptophan => L-Tryptophanyl-tRNA(Trp). ATP + L-Tryptophan + tRNA(Trp) <=> AMP + Diphosphate + L-Tryptophanyl-tRNA(Trp) (R03664, EC 6.1.1.2). Catalysed by tryptophanyl-tRNA synthetase: 112016126, 112003416, 112025505.
- L-Valine => L-Valyl-tRNA(Val). ATP + L-Valine + tRNA(Val) <=> AMP + Diphosphate + L-Valyl-tRNA(Val) (R03665, EC 6.1.1.9). Catalysed by valyl-tRNA synthetase: 112009291, 112027286, 112040548, 112026496, 112026497.
- L-Aspartate => L-Aspartyl-tRNA(Asp). tRNA(Asp) + L-Aspartate + ATP <=> L-Aspartyl-tRNA(Asp) + Diphosphate + AMP (R05577, EC 6.1.1.12). Catalysed by aspartyl-tRNA synthetase: 112040138; aspartyl-tRNA synthetase: 111998472.
- L-Glutamate => L-Glutamyl-tRNA(Glu). tRNA(Glu) + L-Glutamate + ATP <=> L-Glutamyl-tRNA(Glu) + Diphosphate + AMP (R05578, EC 6.1.1.17). Catalysed by glutamyl-tRNA synthetase: 111997676, 112002967.
- L-Serine => L-Seryl-tRNA(Sec). ATP + L-Serine + tRNA(Sec) <=> AMP + Diphosphate + L-Seryl-tRNA(Sec) (R08218, EC 6.1.1.11). Catalysed by seryl-tRNA synthetase: 112016535, 112006676, 112006678, 112033737, 112023490.

The pathway described above: Aminoacyl-tRNA biosynthesis - Quercus suber (cork oak)
KEGG pathway qsu00970
Class: Genetic Information Processing > Translation
